Organism: Pseudomethylobacillus aquaticus. Proteins placed by automatic annotation (unreviewed entries).

Sub-pathway: L-histidine from 5-phospho-alpha-D-ribose 1-diphosphate
Step 1 of 9: ATP phosphoribosyltransferase (EC 2.4.2.17). Genes: hisG (ED236_09145, A0A3N0UZ90)
  1-(5-phospho-beta-D-ribosyl)-ATP + diphosphate = 5-phospho-alpha-D-ribose 1-diphosphate + ATP [RHEA:18473]
Step 2 of 9: phosphoribosyl-ATP diphosphatase (EC 3.6.1.31). Genes: hisE (ED236_05350, A0A3N0V327)
  1-(5-phospho-beta-D-ribosyl)-ATP + H2O = 1-(5-phospho-beta-D-ribosyl)-5'-AMP + diphosphate + H(+) [RHEA:22828]
Step 3 of 9: phosphoribosyl-AMP cyclohydrolase (EC 3.5.4.19); phosphoribosyl-ATP diphosphatase (EC 3.6.1.31). Genes: hisI (ED236_05345, A0A3N0V3H8)
  1-(5-phospho-beta-D-ribosyl)-5'-AMP + H2O = 1-(5-phospho-beta-D-ribosyl)-5-[(5-phospho-beta-D-ribosylamino)methylideneamino]imidazole-4-carboxamide [RHEA:20049]
  1-(5-phospho-beta-D-ribosyl)-ATP + H2O = 1-(5-phospho-beta-D-ribosyl)-5'-AMP + diphosphate + H(+) [RHEA:22828]
Step 4 of 9: 1-(5-phosphoribosyl)-5-[(5-phosphoribosylamino)methylideneamino]imidazole-4-carboxamide isomerase (EC 5.3.1.16). Genes: hisA (ED236_05335, A0A3N0V3D8)
  1-(5-phospho-beta-D-ribosyl)-5-[(5-phospho-beta-D-ribosylamino)methylideneamino]imidazole-4-carboxamide = 5-[(5-phospho-1-deoxy-D-ribulos-1-ylimino)methylamino]-1-(5-phospho-beta-D-ribosyl)imidazole-4-carboxamide [RHEA:15469]
Step 5 of 9: imidazole glycerol-phosphate synthase (EC 4.3.2.10). Genes: hisF (ED236_05340, A0A3N0V303)
  5-[(5-phospho-1-deoxy-D-ribulos-1-ylimino)methylamino]-1-(5-phospho-beta-D-ribosyl)imidazole-4-carboxamide + L-glutamine = D-erythro-1-(imidazol-4-yl)glycerol 3-phosphate + 5-amino-1-(5-phospho-beta-D-ribosyl)imidazole-4-carboxamide + L-glutamate + H(+) [RHEA:24793]
Step 5 of 9: imidazole glycerol-phosphate synthase (EC 4.3.2.10); glutaminase (EC 3.5.1.2). Genes: hisH (ED236_05330, A0A3N0V3H9)
  5-[(5-phospho-1-deoxy-D-ribulos-1-ylimino)methylamino]-1-(5-phospho-beta-D-ribosyl)imidazole-4-carboxamide + L-glutamine = D-erythro-1-(imidazol-4-yl)glycerol 3-phosphate + 5-amino-1-(5-phospho-beta-D-ribosyl)imidazole-4-carboxamide + L-glutamate + H(+) [RHEA:24793]
  L-glutamine + H2O = L-glutamate + NH4(+) [RHEA:15889]
Step 6 of 9: imidazoleglycerol-phosphate dehydratase (EC 4.2.1.19). Genes: hisB (ED236_05325, A0A3N0V2U0)
  D-erythro-1-(imidazol-4-yl)glycerol 3-phosphate = 3-(imidazol-4-yl)-2-oxopropyl phosphate + H2O [RHEA:11040]
Step 7 of 9: histidinol-phosphate transaminase (EC 2.6.1.9). Genes: hisC (ED236_09155, A0A3N0V072), hisC (ED236_00820, A0A3N0V650)
  L-histidinol phosphate + 2-oxoglutarate = 3-(imidazol-4-yl)-2-oxopropyl phosphate + L-glutamate [RHEA:23744]
Step 9 of 9: histidinol dehydrogenase (EC 1.1.1.23). Genes: hisD (ED236_09150, A0A3N0UZB5)
  L-histidinol + 2 NAD(+) + H2O = L-histidine + 2 NADH + 3 H(+) [RHEA:20641]

Not placed at a step:
Other members. Genes: hisZ (ED236_09720, A0A3N0UYY1)

Pathway: L-histidine biosynthesis (amino-acid biosynthesis) in Pseudomethylobacillus aquaticus.
